Sphingolipid metabolism - Franconibacter pulveris
KEGG pathway fpul00600
Organism: Franconibacter pulveris (Prokaryotes > Bacteria > Enterobacteria > Franconibacter)
The steps and any description are KEGG's general ones. This genome's genes are matched to them by orthology.
Class: Metabolism > Lipid metabolism

Reactions
  Digalactosylceramide => Galactosylceramide. Digalactosylceramide + H2O <=> Galactosylceramide + D-Galactose (R04019, EC 3.2.1.22). Catalysed by alpha-galactosidase: ACBV55_04725; alpha-galactosidase: ACBV55_00320.
  Sulfatide => Galactosylceramide. Sulfatide + H2O <=> Galactosylceramide + Sulfate (R04856, EC 3.1.6.1). Catalysed by arylsulfatase: ACBV55_07550.
  Lactosylceramide => Glucosylceramide. Lactosylceramide + H2O <=> Glucosylceramide + D-Galactose (R03355, EC 3.2.1.23). Catalysed by beta-galactosidase: ACBV55_05290.
  Gangliotriaosylceramide-II3 sulfate => Lactosylceramide sulfate. Gangliotriaosylceramide-II3 sulfate + H2O <=> Lactosylceramide sulfate + N-Acetyl-D-galactosamine (R12963, EC 3.2.1.52). Catalysed by hexosaminidase: ACBV55_06175.
  Globoside => alpha-D-Galactosyl-(1->4)-beta-D-galactosyl-(1->4)-beta-D-glucosyl-(1<->1)-ceramide. alpha-D-Galactosyl-(1->4)-beta-D-galactosyl-(1->4)-beta-D-glucosyl-(1<->1)-ceramide + N-Acetyl-D-galactosamine <=> Globoside + H2O (R04184, EC 3.2.1.52). Catalysed by hexosaminidase: ACBV55_06175.
  alpha-D-Galactosyl-(1->4)-beta-D-galactosyl-(1->4)-beta-D-glucosyl-(1<->1)-ceramide => Lactosylceramide. alpha-D-Galactosyl-(1->4)-beta-D-galactosyl-(1->4)-beta-D-glucosyl-(1<->1)-ceramide + H2O <=> D-Galactose + Lactosylceramide (R03618, EC 3.2.1.22). Catalysed by alpha-galactosidase: ACBV55_04725; alpha-galactosidase: ACBV55_00320.
  N-Acetyl-D-galactosaminyl-(N-acetylneuraminyl)-D-galactosyl-D-glucosylceramide => GM3. N-Acetyl-D-galactosaminyl-(N-acetylneuraminyl)-D-galactosyl-D-glucosylceramide + H2O <=> GM3 + N-Acetyl-D-galactosamine (R04586, EC 3.2.1.52). Catalysed by hexosaminidase: ACBV55_06175.
  GA2 => Lactosylceramide. GA2 + H2O <=> Lactosylceramide + N-Acetyl-D-galactosamine (R03492, EC 3.2.1.52). Catalysed by hexosaminidase: ACBV55_06175.
